Organism: Novosphingobium aromaticivorans DSM 12444. Proteins placed by automatic annotation (unreviewed entries).

Sub-pathway: D-ribulose 5-phosphate from D-glucose 6-phosphate (oxidative stage)
Step 1 of 3: glucose-6-phosphate dehydrogenase (NADP(+)) (EC 1.1.1.49); glucose-6-phosphate dehydrogenase [NAD(P)(+)] (EC 1.1.1.363). Genes: zwf (Saro_1893, Q2G740)
  D-glucose 6-phosphate + NADP(+) = 6-phospho-D-glucono-1,5-lactone + NADPH + H(+) [RHEA:15841]
Step 2 of 3: 6-phosphogluconolactonase (EC 3.1.1.31). Genes: Saro_1894 (Q2G739)
  6-phospho-D-glucono-1,5-lactone + H2O = 6-phospho-D-gluconate + H(+) [RHEA:12556]

Pathway: pentose phosphate pathway (carbohydrate degradation) in Novosphingobium aromaticivorans DSM 12444.
